Organism: Erigeron canadensis
Source: MapMan bin assignment (PLAZA 5.0)

Genes assigned to this bin (2):
- ECA247G0816
- ECA236G3105

MapMan bin: Protein homeostasis > ubiquitin-proteasome system > ubiquitin-fold protein deconjugation > SUMO deconjugation > peptidase (DeSI)
Identifier: 19.2.3.2.5
Parent bin: Protein homeostasis > ubiquitin-proteasome system > ubiquitin-fold protein deconjugation > SUMO deconjugation
